Pathway: One carbon pool by folate - Thermogladius calderae
KEGG pathway thg00670
Organism: Thermogladius calderae (Prokaryotes > Archaea > Thermoproteota > Thermogladius)
Genes are placed on KEGG's reference pathway by orthology. The organism may not use every step.
Class: Metabolism > Metabolism of cofactors and vitamins

Reactions
* Tetrahydrofolate <=> 5,10-Methylenetetrahydrofolate. 5,10-Methylenetetrahydrofolate + Glycine + H2O <=> Tetrahydrofolate + L-Serine (R00945, EC 2.1.2.1). Catalysed by glycine hydroxymethyltransferase: TCELL_0801.
* Tetrahydrofolate <=> 5,10-Methylenetetrahydrofolate. [Protein]-S8-aminomethyldihydrolipoyllysine + Tetrahydrofolate <=> Dihydrolipoylprotein + 5,10-Methylenetetrahydrofolate + Ammonia (R04125, EC 2.1.2.10). Catalysed by glycine cleavage system T protein (aminomethyltransferase): TCELL_0803.
* 5,10-Methylenetetrahydrofolate <=> Tetrahydrofolate. 5,10-Methylenetetrahydrofolate + dUMP + NADPH + H+ <=> Tetrahydrofolate + dTMP + NADP+ (R06613, EC 2.1.1.148). Catalysed by thymidylate synthase (FAD): TCELL_0370.
* 5,10-Methenyltetrahydrofolate => Folinic acid. Folinic acid <=> 5,10-Methenyltetrahydrofolate + H2O (R02300, EC 2.1.2.10). Catalysed by glycine cleavage system T protein (aminomethyltransferase): TCELL_0803.
* Folinic acid => 5,10-Methenyltetrahydrofolate. ATP + Folinic acid + H+ <=> ADP + Orthophosphate + 5,10-Methenyltetrahydrofolate (R02301, EC 6.3.3.2). Catalysed by 5-formyltetrahydrofolate cyclo-ligase: TCELL_0914.

Modules complete in this genome
* Methionine degradation (M00035)
* Glycine cleavage system (M00621)
